Protein lipoylation via endogenous pathway in Gemmobacter aquatilis

Class: Protein modification. Proteins placed by automatic annotation (unreviewed entries).

Sub-pathway: protein N(6)-(lipoyl)lysine from octanoyl-[acyl-carrier-protein]
Step 1 of 2: lipoyl(octanoyl) transferase (EC 2.3.1.181). Genes: lipB (SAMN04488103_102545, A0A1H8CJN7)
  octanoyl-[ACP] + L-lysyl-[protein] = N(6)-octanoyl-L-lysyl-[protein] + holo-[ACP] + H(+) [RHEA:17665]
Step 2 of 2: lipoyl synthase (EC 2.8.1.8). Genes: lipA (SAMN04488103_10594, A0A1H8GKK0), lipA (SAMN04488103_11340, A0A1H8MG66)
  [[Fe-S] cluster scaffold protein carrying a second [4Fe-4S](2+) cluster] + N(6)-octanoyl-L-lysyl-[protein] + 2 oxidized [2Fe-2S]-[ferredoxin] + 2 S-adenosyl-L-methionine + 4 H(+) = [[Fe-S] cluster scaffold protein] + N(6)-[(R)-dihydrolipoyl]-L-lysyl-[protein] + 4 Fe(3+) + 2 hydrogen sulfide + 2 5'-deoxyadenosine + 2 L-methionine + 2 reduced [2Fe-2S]-[ferredoxin] [RHEA:16585]
